A KEGG organism pathway
Organism: Streptomyces citrinus (Prokaryotes > Bacteria > Actinomycetota > Streptomyces)
Derived from the reference map by orthology, which does not show that the pathway is active here.
Only part of this genome's gene assignments is listed here.

[Reactions]
- L-Tryptophan => L-Formylkynurenine. L-Tryptophan + Oxygen <=> L-Formylkynurenine (R00678, EC 1.13.11.11). Catalysed by tryptophan 2,3-dioxygenase: V2W30_21120.
- 3-Hydroxy-L-kynurenine => 3-Hydroxyanthranilate. 3-Hydroxy-L-kynurenine + H2O <=> 3-Hydroxyanthranilate + L-Alanine (R02668, EC 3.7.1.3). Catalysed by kynureninase: kynU (V2W30_21125).
- 3-Hydroxyanthranilate => Cinnavalininate. 2 3-Hydroxyanthranilate + 4 Oxygen <=> Cinnavalininate + 2 Superoxide + 2 Hydrogen peroxide + 2 H+ (R02670, EC 1.11.1.21). Catalysed by catalase-peroxidase: katG (V2W30_26240).
- Indole-3-acetaldehyde => Indole-3-acetate. Indole-3-acetaldehyde + NAD+ + H2O <=> Indole-3-acetate + NADH + H+ (R02678, EC 1.2.1.3). Catalysed by aldehyde dehydrogenase (NAD+): V2W30_08160, V2W30_21745.
- L-Formylkynurenine => Formylanthranilate. L-Formylkynurenine + H2O <=> Formylanthranilate + L-Alanine (R03936, EC 3.7.1.3). Catalysed by kynureninase: kynU.
- L-Kynurenine => Anthranilate. L-Kynurenine + H2O <=> Anthranilate + L-Alanine (R00987, EC 3.7.1.3). Catalysed by kynureninase: kynU.
- 2-Oxoadipate => Glutaryl-CoA. 2-Oxoadipate + CoA + NAD+ <=> Glutaryl-CoA + CO2 + NADH + H+ (R01933, EC 1.2.1.-). Catalysed by dihydrolipoyl dehydrogenase: lpdA (V2W30_11210).
- Crotonoyl-CoA => (S)-3-Hydroxybutanoyl-CoA. (S)-3-Hydroxybutanoyl-CoA <=> Crotonoyl-CoA + H2O (R03026, EC 4.2.1.17). Catalysed by enoyl-CoA hydratase: V2W30_27705.
- Acetoacetyl-CoA => Acetyl-CoA. 2 Acetyl-CoA <=> CoA + Acetoacetyl-CoA (R00238, EC 2.3.1.9). Catalysed by acetyl-CoA C-acetyltransferase: V2W30_27330.
- 5-Hydroxyindoleacetaldehyde => 5-Hydroxyindoleacetate. 5-Hydroxyindoleacetaldehyde + NAD+ + H2O <=> 5-Hydroxyindoleacetate + H+ + NADH (R04903, EC 1.2.1.3). Catalysed by aldehyde dehydrogenase (NAD+): V2W30_08160, V2W30_21745.

This pathway is Tryptophan metabolism - Streptomyces citrinus.
KEGG pathway scit00380
Class: Metabolism > Amino acid metabolism
